Path2Models BMID000000140792: Streptomycin biosynthesis
Organism: Drosophila sechellia
1 reaction and 5 genes.
The model assigns no subsystems; reactions are grouped by the KEGG pathway of their KEGG reaction, so a group may be only a fragment of its pathway. Arrows are two-way because the pipeline did not curate directions.

1. 1D-myo-Inositol 3-phosphate phosphohydrolase (MNXR3546_i), EC 3.1.3.25
   H2O + 1D-myo-inositol 3-phosphate(2-) ⇌ myo-inositol + phosphate  (intracellular)
   Genes: LOC6618652 [Dsec_GM11612] or LOC6616417 [Dsec_GM22155] or LOC6605845 [Dsec_GM25567] or LOC6605846 [Dsec_GM25568] or LOC6605847 [Dsec_GM25569]